Organism: Thellungiella parvula
Source: PlantRegMap
Method: promoter scan with the factor's binding motif, no further support

Genes with the motif in their promoter (387):
Tp1g00360, Tp1g00390, Tp1g00790, Tp1g00800, Tp1g01080, Tp1g01410, Tp1g02270, Tp1g02550, Tp1g02770, Tp1g04130, Tp1g04630, Tp1g05530, Tp1g06340, Tp1g06520, Tp1g07320, Tp1g07820, Tp1g08270, Tp1g09890, Tp1g10280, Tp1g12870, Tp1g12980, Tp1g13630, Tp1g14600, Tp1g15060, Tp1g15660,
Tp1g15750, Tp1g17140, Tp1g19110, Tp1g19700, Tp1g20360, Tp1g20910, Tp1g21010, Tp1g22070, Tp1g23400, Tp1g26990, Tp1g27040, Tp1g28160, Tp1g28350, Tp1g28360, Tp1g28610, Tp1g28650, Tp1g29280, Tp1g30100, Tp1g31140, Tp1g31440, Tp1g31900, Tp1g32720, Tp1g33860, Tp1g34710, Tp1g36220,
Tp1g36520, Tp1g36650, Tp1g36750, Tp1g36840, Tp1g36880, Tp1g37160, Tp1g37550, Tp1g38760, Tp1g38770, Tp1g40290, Tp1g40300, Tp1g40320, Tp1g40590, Tp1g40800, Tp1g40810, Tp1g41610, Tp1g41820, Tp2g01020, Tp2g01430, Tp2g03350, Tp2g03610, Tp2g04560, Tp2g05690, Tp2g06030, Tp2g09260,
Tp2g09530, Tp2g09970, Tp2g09980, Tp2g11680, Tp2g12480, Tp2g13400, Tp2g13640, Tp2g15870, Tp2g16080, Tp2g16090, Tp2g16520, Tp2g16560, Tp2g16860, Tp2g16910, Tp2g17050, Tp2g17740, Tp2g18430, Tp2g18530, Tp2g18610, Tp2g19580, Tp2g20320, Tp2g20620, Tp2g20690, Tp2g21070, Tp2g21690,
Tp2g21730, Tp2g21870, Tp2g23660, Tp2g24160, Tp2g24430, Tp2g24590, Tp2g25280, Tp2g25580, Tp2g25660, Tp2g26330, Tp2g26710, Tp2g27460, Tp2g27490, Tp2g27930, Tp2g28030, Tp2g28570, Tp2g28770, Tp2g29950, Tp2g30650, Tp2g30660, Tp3g00130, Tp3g01270, Tp3g01660, Tp3g01740, Tp3g01810,
Tp3g01930, Tp3g02070, Tp3g02850, Tp3g03050, Tp3g04280, Tp3g05200, Tp3g08360, Tp3g08610, Tp3g09500, Tp3g09510, Tp3g10100, Tp3g12060, Tp3g13710, Tp3g15190, Tp3g15860, Tp3g15940, Tp3g16020, Tp3g16150, Tp3g16210, Tp3g16320, Tp3g16680, Tp3g16920, Tp3g17670, Tp3g17680, Tp3g18030,
Tp3g19990, Tp3g20200, Tp3g21530, Tp3g21710, Tp3g21740, Tp3g22120, Tp3g23870, Tp3g24610, Tp3g24630, Tp3g28110, Tp3g28220, Tp3g28600, Tp3g29240, Tp3g29330, Tp3g30670, Tp3g30680, Tp3g31350, Tp3g31380, Tp3g31480, Tp3g33200, Tp3g33570, Tp3g33680, Tp3g33690, Tp3g33890, Tp3g34170,
Tp4g00600, Tp4g01850, Tp4g02790, Tp4g03100, Tp4g03510, Tp4g04450, Tp4g04970, Tp4g05740, Tp4g05830, Tp4g06310, Tp4g08160, Tp4g11280, Tp4g11290, Tp4g11380, Tp4g11910, Tp4g12760, Tp4g14000, Tp4g14350, Tp4g14550, Tp4g15480, Tp4g19170, Tp4g19590, Tp4g21080, Tp4g21200, Tp4g22030,
Tp4g22070, Tp4g22340, Tp4g22900, Tp4g22910, Tp4g23300, Tp4g24110, Tp4g24590, Tp4g27040, Tp4g27930, Tp4g27940, Tp4g28230, Tp4g28300, Tp4g28360, Tp4g29370, Tp4g29840, Tp4g30020, Tp5g00290, Tp5g00460, Tp5g00680, Tp5g00900, Tp5g01210, Tp5g02480, Tp5g02720, Tp5g02780, Tp5g02810,
Tp5g03020, Tp5g03060, Tp5g03190, Tp5g04090, Tp5g04100, Tp5g04430, Tp5g05300, Tp5g05310, Tp5g06080, Tp5g07730, Tp5g10450, Tp5g11730, Tp5g13450, Tp5g14000, Tp5g14040, Tp5g14050, Tp5g14500, Tp5g14550, Tp5g22330, Tp5g22580, Tp5g25630, Tp5g26530, Tp5g26570, Tp5g26870, Tp5g28920,
Tp5g29170, Tp5g29250, Tp5g32260, Tp5g32920, Tp5g33010, Tp5g34240, Tp5g34590, Tp5g34720, Tp5g35010, Tp5g35080, Tp5g35090, Tp5g35210, Tp5g35230, Tp5g36040, Tp6g00070, Tp6g01270, Tp6g01500, Tp6g01880, Tp6g02080, Tp6g02850, Tp6g02980, Tp6g03130, Tp6g04310, Tp6g04440, Tp6g04870,
Tp6g05090, Tp6g05410, Tp6g05700, Tp6g06580, Tp6g07410, Tp6g10230, Tp6g11240, Tp6g11560, Tp6g12970, Tp6g13340, Tp6g14630, Tp6g15460, Tp6g15590, Tp6g17120, Tp6g18130, Tp6g18520, Tp6g19390, Tp6g19570, Tp6g19990, Tp6g20770, Tp6g21120, Tp6g21520, Tp6g21550, Tp6g21950, Tp6g23350,
Tp6g24430, Tp6g24570, Tp6g24590, Tp6g25300, Tp6g25590, Tp6g25660, Tp6g25750, Tp6g26020, Tp6g27330, Tp6g28120, Tp6g28370, Tp6g28710, Tp6g29470, Tp6g29480, Tp6g29800, Tp6g31350, Tp6g31560, Tp6g31990, Tp6g32440, Tp6g34960, Tp6g35070, Tp6g35690, Tp6g36060, Tp6g36490, Tp6g36900,
Tp6g36910, Tp6g37160, Tp6g37230, Tp6g38260, Tp6g38310, Tp6g38580, Tp6g38800, Tp6g38810, Tp6g39230, Tp6g39870, Tp6g40190, Tp6g40770, Tp6g41090, Tp7g01380, Tp7g03260, Tp7g03970, Tp7g04360, Tp7g04430, Tp7g08810, Tp7g10120, Tp7g10330, Tp7g10880, Tp7g10920, Tp7g11570, Tp7g12110,
Tp7g13140, Tp7g13580, Tp7g14840, Tp7g15190, Tp7g15460, Tp7g15630, Tp7g16700, Tp7g17250, Tp7g17740, Tp7g19170, Tp7g19550, Tp7g19840, Tp7g20390, Tp7g23640, Tp7g23660, Tp7g24970, Tp7g25060, Tp7g25430, Tp7g25850, Tp7g26420, Tp7g26530, Tp7g26570, Tp7g27460, Tp7g28010, Tp7g28140,
Tp7g28690, Tp7g29210, Tp7g29390, Tp7g29810, Tp7g30000, Tp7g31960, Tp7g33230, Tp7g33700, Tp7g33930, Tp7g33940, Tp7g34560, Tp7g35500

Regulon: Tp7g32190 targets
